L-arginine degradation via ADI pathway in Naumannella halotolerans

Class: Amino-acid degradation. Proteins placed by automatic annotation (unreviewed entries).

Sub-pathway: carbamoyl phosphate from L-arginine
Step 1 of 2: arginine deiminase (EC 3.5.3.6). Genes: arcA (CLV29_3207, A0A4R7IYY7)
  L-arginine + H2O = L-citrulline + NH4(+) [RHEA:19597]
